A KEGG organism pathway
Organism: Tremella mesenterica (Eukaryotes > Fungi > Basidiomycetes > Tremellomycetes)
Genes are placed on KEGG's reference pathway by orthology. The organism may not use every step.

Reactions
* cis-4-Hydroxy-D-proline => 1-Pyrroline-4-hydroxy-2-carboxylate. cis-4-Hydroxy-D-proline + Oxygen <=> 1-Pyrroline-4-hydroxy-2-carboxylate + Hydrogen peroxide (R04221, EC 1.4.3.3). Catalysed by D-amino-acid oxidase: TREMEDRAFT_66830.
* D-Ornithine => 5-Amino-2-oxopentanoic acid. D-Ornithine + H2O + Oxygen <=> 5-Amino-2-oxopentanoic acid + Ammonia + Hydrogen peroxide (R02457, EC 1.4.3.3). Catalysed by D-amino-acid oxidase: TREMEDRAFT_66830.
* D-Arginine => 5-Guanidino-2-oxopentanoate. D-Arginine + H2O + Oxygen <=> 5-Guanidino-2-oxopentanoate + Ammonia + Hydrogen peroxide (R02923, EC 1.4.3.3). Catalysed by D-amino-acid oxidase: TREMEDRAFT_66830.
* D-Serine <=> Pyruvate. D-Serine <=> Pyruvate + Ammonia (R00221, EC 4.3.1.18). Catalysed by D-serine ammonia-lyase: TREMEDRAFT_68121.
* D-Proline => 1-Pyrroline-2-carboxylate. D-Proline + Oxygen <=> 1-Pyrroline-2-carboxylate + Hydrogen peroxide (R02894, EC 1.4.3.3). Catalysed by D-amino-acid oxidase: TREMEDRAFT_66830.

Name of this pathway: D-Amino acid metabolism - Tremella mesenterica
KEGG pathway tms00470
Class: Metabolism > Metabolism of other amino acids
